One subsystem of Fruitfly-GEM, a genome-scale metabolic model of Drosophila melanogaster, version 2.1.0: 17 reactions and 12 genes.

- (13Z)-eicosenoyl-CoA + FAD → FADH2 + trans,cis-2,13-eicosadienoyl-CoA in the mitochondria. medium-chain acyl-CoA dehydrogenase ((13Z)-eicosenoyl-CoA) (EC 1.3.8.7, 1.3.8.8, 1.3.8.9, 1.3.99.-), encoded by Acadvl or Egm or Mcad.
- H2O + trans,cis-2,13-eicosadienoyl-CoA → 3(S)-hydroxy-13-cis-eicosenoyl-CoA in the mitochondria. hydroxyacyl-CoA dehydrogenase trifunctional multienzyme complex (EC 4.2.1.17), encoded by Mtpα.
- 3(S)-hydroxy-13-cis-eicosenoyl-CoA + NAD+ → 3-oxo-13-cis-eicosenoyl-CoA + H+ + NADH in the mitochondria. 3-hydroxyacyl-CoA dehydrogenase (3(S)-hydroxy-13-cis-eicosenoyl-CoA) (EC 1.1.1.35, 1.1.1.211), encoded by scu and Mtpα.
- 3-oxo-13-cis-eicosenoyl-CoA + CoA → acetyl-CoA + cis-vaccenoyl-CoA in the mitochondria. acetyl-CoA C-acyltransferase (3-oxo-13-cis-eicosenoyl-CoA) (EC 2.3.1.16, 1.1.1.211), encoded by Mtpα and Mtpβ and yip2.
- cis-vaccenoyl-CoA + FAD → FADH2 + trans,cis-octadeca-2,11-dienoyl-CoA in the mitochondria. medium-chain acyl-CoA dehydrogenase (cis-vaccenoyl-CoA) (EC 1.3.8.7, 1.3.8.8, 1.3.8.9, 1.3.99.-), encoded by Acadvl or Egm or Mcad.
- H2O + trans,cis-octadeca-2,11-dienoyl-CoA → (S)-3-hydroxy-11-cis-octadecenoyl-CoA in the mitochondria. hydroxyacyl-CoA dehydrogenase trifunctional multienzyme complex (EC 4.2.1.17), encoded by Mtpα.
- (S)-3-hydroxy-11-cis-octadecenoyl-CoA + NAD+ → 3-oxo-11-cis-octadecenoyl-CoA + H+ + NADH in the mitochondria. 3-hydroxyacyl-CoA dehydrogenase ((S)-3-hydroxy-11-cis-octadecenoyl-CoA) (EC 1.1.1.35, 1.1.1.211), encoded by scu and Mtpα.
- 3-oxo-11-cis-octadecenoyl-CoA + CoA → acetyl-CoA + palmitoleoyl-CoA in the mitochondria. acetyl-CoA C-acyltransferase (3-oxo-11-cis-octadecenoyl-CoA) (EC 2.3.1.16, 1.1.1.211), encoded by Mtpα and Mtpβ and yip2.
- FAD + palmitoleoyl-CoA → FADH2 + trans,cis-hexadeca-2,9-dienoyl-CoA in the mitochondria. medium-chain acyl-CoA dehydrogenase (palmitoleoyl-CoA) (EC 1.3.8.7, 1.3.8.8, 1.3.8.9, 1.3.99.-), encoded by Acadvl or Egm or Mcad. PMID 1047780, 8973539, 11135616.
- H2O + trans,cis-hexadeca-2,9-dienoyl-CoA → (S)-3-hydroxypalmitoleoyl-CoA in the mitochondria. hydroxyacyl-CoA dehydrogenase trifunctional multienzyme complex (EC 4.2.1.17), encoded by Mtpα. PMID 9920399, 10407780, 9568246, 7923814.
- (S)-3-hydroxypalmitoleoyl-CoA + NAD+ → 3-oxopalmitoleoyl-CoA + H+ + NADH in the mitochondria. 3-hydroxyacyl-CoA dehydrogenase ((S)-3-hydroxypalmitoleoyl-CoA) (EC 1.1.1.35, 1.1.1.211), encoded by scu and Mtpα. PMID 7923814, 8319713, 11427448, 9920399.
- 3-oxopalmitoleoyl-CoA + CoA → (7Z)-tetradecenoyl-CoA + acetyl-CoA in the mitochondria. acetyl-CoA C-acyltransferase (3-oxopalmitoleoyl-CoA) (EC 2.3.1.16, 1.1.1.211), encoded by Mtpα and Mtpβ and yip2. PMID 7923814, 9920399, 9568246.
- (7Z)-tetradecenoyl-CoA + FAD → FADH2 + trans,cis-myristo-2,7-dienoyl-CoA in the mitochondria. medium-chain acyl-CoA dehydrogenase ((7Z)-tetradecenoyl-CoA) (EC 1.3.8.7, 1.3.8.8, 1.3.8.9, 1.3.99.-), encoded by Acadvl or Egm or Mcad. PMID 1047780, 8973539, 11135616.
- H2O + trans,cis-myristo-2,7-dienoyl-CoA → cis-(3S)-hydroxytetradec-7-enoyl-CoA in the mitochondria. hydroxyacyl-CoA dehydrogenase trifunctional multienzyme complex (EC 4.2.1.17), encoded by Mtpα. PMID 9568246, 7923814, 9920399, 10407780.
- cis-(3S)-hydroxytetradec-7-enoyl-CoA + NAD+ → 3-oxomyrist-7-enoyl-CoA + H+ + NADH in the mitochondria. 3-hydroxyacyl-CoA dehydrogenase (cis-(3S)-hydroxytetradec-7-enoyl-CoA) (EC 1.1.1.35, 1.1.1.211), encoded by scu and Mtpα. PMID 8319713, 11427448, 9920399, 7923814.
- 3-oxomyrist-7-enoyl-CoA + CoA → (5Z)-dodecenoyl-CoA + acetyl-CoA in the mitochondria. acetyl-CoA C-acyltransferase (3-oxomyrist-7-enoyl-CoA) (EC 2.3.1.16, 1.1.1.211), encoded by Mtpα and Mtpβ and yip2. PMID 9920399, 9568246, 7923814.
- (2E)-dodecenoyl-CoA ⇌ (5Z)-dodecenoyl-CoA in the mitochondria. 3-cis-Dodecenoyl-CoA delta3-cis-delta2-trans-isomerase (EC 5.3.3.8, 5.3.3.-), encoded by CG9577 or CG4592 or CG4594 or CG4598 or Dci. PMID 8486162.

Genes: Acadvl, Egm, Mcad, Mtpα, scu, Mtpβ, yip2, CG9577, CG4592, CG4594, CG4598, Dci

Subsystem: Beta oxidation of unsaturated fatty acids (n-7) (mitochondrial)